One subsystem of EMBL GEMs Bacillus aidingensis DSM 18341, a genome-scale metabolic model of Bacillus aidingensis DSM 18341: 7 reactions and 6 genes.
The model file names no subsystems; reactions are grouped by the subsystem or pathway that their identifiers have in BiGG, VMH, KEGG or MetaCyc, so a group may be only a fragment of its pathway.

1. Murein D,D-endopeptidase (murein4px4p) (periplasm)
   H2O + Two disacharide linked murein units, tetrapeptide corsslinked tetrapeptide (A2pm->D-ala) (middle of chain) -> Two linked disacharide tetrapeptide murein units (uncrosslinked, middle of chain)  (periplasm)

2. Murein lytic transglycosylase (murein4p4p) (periplasm)
   Two linked disacharide tetrapeptide murein units (uncrosslinked, middle of chain) -> 2 N-Acetyl-D-glucosamine(anhydrous)N-Acetylmuramyl-tetrapeptide  (periplasm)
   Genes: WP_051302110.1

3. N-Acetyl-D-glucosamine(anhydrous)N-Acetylmuramyl-tetrapeptide amidase (periplasm)
   N-Acetyl-D-glucosamine(anhydrous)N-Acetylmuramyl-tetrapeptide + H2O -> L-alanine-D-glutamate-meso-2,6-diaminoheptanedioate-D-alanine + N-Acetyl-D-glucosamine(anhydrous)N-Acetylmuramic acid  (periplasm)
   Genes: WP_026701884.1

4. Murein L,D-endopeptidase (murein5px3p) (periplasm)
   H2O + Two disacharide linked murein units, pentapeptide corsslinked tripeptide (A2pm->A2pm) (middle of chain) -> Two linked disacharide pentapeptide and tripeptide murein units (uncrosslinked, middle of chain)  (periplasm)
   Genes: WP_026701106.1 or WP_026701382.1 or WP_035710599.1 or WP_084414109.1

5. Murein lytic transglycosylase (murein4p3p) (periplasm)
   Two linked disacharide tetrapeptide and tripeptide murein units (uncrosslinked, middle of chain) -> N-Acetyl-D-glucosamine(anhydrous)N-Acetylmuramyl-tripeptide + N-Acetyl-D-glucosamine(anhydrous)N-Acetylmuramyl-tetrapeptide  (periplasm)
   Genes: WP_051302110.1

6. N-Acetyl-D-glucosamine(anhydrous)N-Acetylmuramyl-tripeptide amidase (periplasm)
   N-Acetyl-D-glucosamine(anhydrous)N-Acetylmuramyl-tripeptide + H2O -> L-alanine-D-glutamate-meso-2,6-diaminoheptanedioate + N-Acetyl-D-glucosamine(anhydrous)N-Acetylmuramic acid  (periplasm)
   Genes: WP_026701884.1

7. Murein lytic transglycosylase (murein3p3p) (periplasm)
   Two linked disacharide tripeptide murein units (uncrosslinked, middle of chain) -> 2 N-Acetyl-D-glucosamine(anhydrous)N-Acetylmuramyl-tripeptide  (periplasm)
   Genes: WP_051302110.1

Genes: WP_026701884.1, WP_026701106.1, WP_026701382.1, WP_035710599.1, WP_084414109.1, WP_051302110.1

Subsystem: Murein Recycling